Pentose phosphate pathway in Lactococcus lactis sub lactis Il1403

Genome GCF_000006865.1 (Bacilli); 6 of 8 orthologous groups present.

- Zwf, Glucose-6-phosphate dehydrogenase (COG0364; EC 1.1.1.49): L_RS11655 (WP_010906393.1, 503 aa)
  D-glucose 6-phosphate + NADP(+) = 6-phospho-D-glucono-1,5-lactone + NADPH + H(+)
- Pgl, 6-phosphogluconolactonase (COG0363; EC 3.1.1.31): L_RS08215 (WP_003130716.1, 235 aa), L_RS09900 (WP_003131466.1, 237 aa)
  6-phospho-D-glucono-1,5-lactone + H2O = 6-phospho-D-gluconate + H(+)
- Gnd, 6-phosphogluconate dehydrogenase (COG0362; EC 1.1.1.44): L_RS03335 (WP_003129534.1, 472 aa)
  6-phospho-D-gluconate + NADP(+) = D-ribulose 5-phosphate + CO2 + NADPH
- Rpe, Ribulose-5-phosphate 3-epimerase (COG0036; EC 5.1.3.1): L_RS10085 (WP_010906199.1, 216 aa)
  D-ribulose 5-phosphate = D-xylulose 5-phosphate
- RpiA, Ribose 5-phosphate isomerase A (COG0120; EC 5.3.1.6): L_RS11720 (WP_010906402.1, 224 aa)
  aldehydo-D-ribose 5-phosphate = D-ribulose 5-phosphate
- TktA, Transketolase (COG0021; EC 2.2.1.1): L_RS08470 (WP_003129419.1, 658 aa)
  D-sedoheptulose 7-phosphate + D-glyceraldehyde 3-phosphate = aldehydo-D-ribose 5-phosphate + D-xylulose 5-phosphate
Not found in this genome: RpiB (COG0698), TalB (COG0176)
